5-phospho-alpha-D-ribose 1-diphosphate biosynthesis in Psychromicrobium lacuslunae

Class: Metabolic intermediate biosynthesis. Proteins placed by automatic annotation (unreviewed entries).

Sub-pathway: 5-phospho-alpha-D-ribose 1-diphosphate from D-ribose 5-phosphate (route I)
Step 1 of 1: ribose-phosphate diphosphokinase (EC 2.7.6.1). Genes: prs (UM93_00700, A0A0D4BVU2)
  D-ribose 5-phosphate + ATP = 5-phospho-alpha-D-ribose 1-diphosphate + AMP + H(+) [RHEA:15609]
